Organism: Glycine max
Source: MapMan bin assignment (MapMan store resource 533)

Component ELF7/PAF1 (2):
LOC100797526, LOC100800148

Component VIP4/LEO1 (2):
- LOC100810965 (protein LEO1 homolog)
- LOC100791454 (protein LEO1 homolog)

Component VIP5/RTF1 (6):
LOC100793188, LOC100817324, LOC100793184, LOC100818650, LOC100791327, glyma.13g060000

Component VIP6/CTR9 (2):
- LOC100804954 (protein CTR9 homolog)
- LOC100794371 (protein CTR9 homolog)

Component CDC73/PHP (1):
LOC114574126

Component VIP3/SKI8 (2):
LOC100790793 LOC100791764

MapMan bin: RNA biosynthesis > RNA polymerase II-dependent transcription > transcription elongation > PAF1C transcription initiation and elongation complex
Identifier: 15.3.5.1
Parent bin: RNA biosynthesis > RNA polymerase II-dependent transcription > transcription elongation
Child terms with annotated genes: RNA biosynthesis > RNA polymerase II-dependent transcription > transcription elongation > PAF1C transcription initiation and elongation complex > component ELF7/PAF1 (2); RNA biosynthesis > RNA polymerase II-dependent transcription > transcription elongation > PAF1C transcription initiation and elongation complex > component VIP4/LEO1 (2); RNA biosynthesis > RNA polymerase II-dependent transcription > transcription elongation > PAF1C transcription initiation and elongation complex > component VIP5/RTF1 (6); RNA biosynthesis > RNA polymerase II-dependent transcription > transcription elongation > PAF1C transcription initiation and elongation complex > component VIP6/CTR9 (2); RNA biosynthesis > RNA polymerase II-dependent transcription > transcription elongation > PAF1C transcription initiation and elongation complex > component CDC73/PHP (1); RNA biosynthesis > RNA polymerase II-dependent transcription > transcription elongation > PAF1C transcription initiation and elongation complex > component VIP3/SKI8 (2)
